Propanoyl-CoA degradation in Macellibacteroides fermentans

Class: Metabolic intermediate metabolism. Proteins placed by automatic annotation (unreviewed entries).

Sub-pathway: succinyl-CoA from propanoyl-CoA
Step 3 of 3: methylmalonyl-CoA mutase (EC 5.4.99.2). Genes: SAMN05660349_01222 (A0A1T5BB51), F5613_001303 (A0A8E2A0E0)
  (R)-methylmalonyl-CoA = succinyl-CoA [RHEA:22888]
